Trehalose biosynthesis in Cyclobacterium qasimii

Class: Glycan biosynthesis. Proteins placed by automatic annotation (unreviewed entries).

Member: alpha,alpha-trehalose-phosphate synthase (UDP-forming) (EC 2.4.1.15). Genes: CQA01_15070 (A0A512C9T6)
  D-glucose 6-phosphate + UDP-alpha-D-glucose = alpha,alpha-trehalose 6-phosphate + UDP + H(+) [RHEA:18889]
